Organism: Streptomyces formicae. Proteins placed by automatic annotation (unreviewed entries).

Sub-pathway: (S)-malate from isocitrate
Step 2 of 2: malate synthase (EC 2.3.3.9). Genes: KY5_6603c (A0A291QIT9)
  glyoxylate + acetyl-CoA + H2O = (S)-malate + CoA + H(+) [RHEA:18181]

Pathway: glyoxylate cycle (carbohydrate metabolism) in Streptomyces formicae.
